MapMan bin: External stimuli response > pathogen > effector-triggered immunity (ETI) network > RIN4-RPM1 immune signalling > RIN4-regulatory factor (GCN4)
Species: Amborella trichopoda
Database: MapMan bin assignment (PLAZA 5.0)
Identifier: 26.9.2.2.4
Parent bin: External stimuli response > pathogen > effector-triggered immunity (ETI) network > RIN4-RPM1 immune signalling

Genes assigned to this bin (2):
- ATR0665G202
- ATR0824G244
